# Phytohormone action > abscisic acid > biosynthesis > zeaxanthin epoxidase (ABA1)

Organism: Marchantia polymorpha
Source: MapMan bin assignment (MapMan store resource 538)

Genes assigned to this bin (1):
- mapoly0028s0084

Identifier: 11.1.1.1
Parent bin: Phytohormone action > abscisic acid > biosynthesis
